Protein homeostasis > ubiquitin-proteasome system > ubiquitin-fold protein deconjugation > ubiquitin deconjugation > UBP deubiquitinase activities > deubiquitinase (UBP24)
Zea mays, MapMan bin assignment (MapMan store resource 537)

Identifier: 19.2.3.1.1.9
Parent bin: Protein homeostasis > ubiquitin-proteasome system > ubiquitin-fold protein deconjugation > ubiquitin deconjugation > UBP deubiquitinase activities

Genes assigned to this bin (2):
- LOC103633533 (ubiquitin carboxyl-terminal hydrolase 24)
- Zm00001d007096
